Bacterial secretion system - Desulfobacca acetoxidans
KEGG pathway dao03070
Organism: Desulfobacca acetoxidans (Prokaryotes > Bacteria > Thermodesulfobacteriota > Desulfobacca)
Projected from a reference pathway through KEGG orthologs, so not all of it need apply to this organism.
Only part of this genome's gene assignments is listed here.
Class: Environmental Information Processing > Membrane transport

[Genes]
Desac_0795: general secretory pathway protein E [K02454; EC 7.4.2.8]
Desac_2739: Protein translocase subunit secA [K03070; EC 7.4.2.8]
Desac_1469: preprotein translocase, SecE subunit [K03073]
Desac_1976: preprotein translocase, SecG subunit [K03075]
Desac_1436: preprotein translocase, SecY subunit [K03076]
Desac_0742: signal recognition particle protein [K03106; EC 3.6.5.4]
Desac_1030: signal recognition particle-docking protein FtsY [K03110]
Desac_2647: preprotein translocase, YajC subunit [K03210]
Desac_0850: Membrane protein oxaA [K03217]
Desac_1863: protein-export membrane protein SecD [K12257]
Desac_0157: outer membrane efflux protein [K12340]
Desac_2821: outer membrane efflux protein [K12340]
